L-lysine biosynthesis via DAP pathway in Weissella viridescens

Class: Amino-acid biosynthesis. Proteins placed by automatic annotation (unreviewed entries).

Sub-pathway: (S)-tetrahydrodipicolinate from L-aspartate
Step 1 of 4: aspartate kinase (EC 2.7.2.4). Genes: IV50_GL000201 (A0A0R2HAG3)
  L-aspartate + ATP = 4-phospho-L-aspartate + ADP [RHEA:23776]
Step 2 of 4: aspartate-semialdehyde dehydrogenase (EC 1.2.1.11). Genes: asd (IV50_GL000194, A0A0R2H1W4)
  L-aspartate 4-semialdehyde + phosphate + NADP(+) = 4-phospho-L-aspartate + NADPH + H(+) [RHEA:24284]
Step 3 of 4: 4-hydroxy-tetrahydrodipicolinate synthase (EC 4.3.3.7). Genes: dapA (IV50_GL000196, A0A0R2H287)
  L-aspartate 4-semialdehyde + pyruvate = (2S,4S)-4-hydroxy-2,3,4,5-tetrahydrodipicolinate + H2O + H(+) [RHEA:34171]
Step 4 of 4: 4-hydroxy-tetrahydrodipicolinate reductase (EC 1.17.1.8). Genes: dapB (IV50_GL000195, A0A0R2H221)
  (S)-2,3,4,5-tetrahydrodipicolinate + NAD(+) + H2O = (2S,4S)-4-hydroxy-2,3,4,5-tetrahydrodipicolinate + NADH + H(+) [RHEA:35323]
  (S)-2,3,4,5-tetrahydrodipicolinate + NADP(+) + H2O = (2S,4S)-4-hydroxy-2,3,4,5-tetrahydrodipicolinate + NADPH + H(+) [RHEA:35331]

Sub-pathway: L-lysine from DL-2,6-diaminopimelate
Step 1 of 1: diaminopimelate decarboxylase (EC 4.1.1.20). Genes: lysA (IV50_GL000199, A0A0R2H8K6)
  meso-2,6-diaminopimelate + H(+) = L-lysine + CO2 [RHEA:15101]

Sub-pathway: LL-2,6-diaminopimelate from (S)-tetrahydrodipicolinate (acetylase route)
Step 1 of 3: tetrahydrodipicolinate N-acetyltransferase (EC 2.3.1.89). Genes: dapH (IV50_GL000198, A0A0R2HBX1)
  (S)-2,3,4,5-tetrahydrodipicolinate + acetyl-CoA + H2O = L-2-acetamido-6-oxoheptanedioate + CoA [RHEA:13085]
Step 3 of 3: N-acetyldiaminopimelate deacetylase (EC 3.5.1.47). Genes: IV50_GL000197 (A0A0R2H1V1)
  N-acetyl-(2S,6S)-2,6-diaminopimelate + H2O = (2S,6S)-2,6-diaminopimelate + acetate [RHEA:20405]

Sub-pathway: LL-2,6-diaminopimelate from (S)-tetrahydrodipicolinate (succinylase route)
Step 3 of 3: succinyl-diaminopimelate desuccinylase (EC 3.5.1.18). Genes: IV50_GL001498 (A0A0R2GZY6), IV50_GL000224 (A0A0R2HBZ3)
  N-succinyl-(2S,6S)-2,6-diaminopimelate + H2O = (2S,6S)-2,6-diaminopimelate + succinate [RHEA:22608]
